A KEGG organism pathway
Organism: Pseudomonas lijiangensis (Prokaryotes > Bacteria > other Gammaproteobacteria > Pseudomonas)
Projected from a reference pathway through KEGG orthologs, so not all of it need apply to this organism.

Reactions
- 1-Hydroxymethylnaphthalene => 1-Naphthaldehyde. 1-Hydroxymethylnaphthalene + NAD+ <=> 1-Naphthaldehyde + NADH + H+ (R06917, EC 1.1.1.1). Catalysed by alcohol dehydrogenase: KQP88_21005; S-(hydroxymethyl)glutathione dehydrogenase / alcohol dehydrogenase: KQP88_06195; alcohol dehydrogenase: yiaY (KQP88_19345).
- (2-Naphthyl)methanol => 2-Naphthaldehyde. (2-Naphthyl)methanol + NAD+ <=> 2-Naphthaldehyde + NADH + H+ (R06927, EC 1.1.1.1). Catalysed by alcohol dehydrogenase: KQP88_21005; S-(hydroxymethyl)glutathione dehydrogenase / alcohol dehydrogenase: KQP88_06195; alcohol dehydrogenase: yiaY.

This pathway is Naphthalene degradation - Pseudomonas lijiangensis.
KEGG pathway plij00626
Class: Metabolism > Xenobiotics biodegradation and metabolism
